Organism: Mycobacterium attenuatum. Proteins placed by automatic annotation (unreviewed entries).

Sub-pathway: AMP from IMP
Step 1 of 2: adenylosuccinate synthase (EC 6.3.4.4). Genes: purA (LAUMK136_00515, A0A498PM50)
  IMP + L-aspartate + GTP = N(6)-(1,2-dicarboxyethyl)-AMP + GDP + phosphate + 2 H(+) [RHEA:15753]
Step 2 of 2: adenylosuccinate lyase (EC 4.3.2.2). Genes: purB (LAUMK136_04820, A0A498QC57)
  (2S)-2-[5-amino-1-(5-phospho-beta-D-ribosyl)imidazole-4-carboxamido]succinate = 5-amino-1-(5-phospho-beta-D-ribosyl)imidazole-4-carboxamide + fumarate [RHEA:23920]
  N(6)-(1,2-dicarboxyethyl)-AMP = fumarate + AMP [RHEA:16853]

Pathway: AMP biosynthesis via de novo pathway (purine metabolism) in Mycobacterium attenuatum.
